Organism: Kocuria turfanensis. Proteins placed by automatic annotation (unreviewed entries).

Member: thymidylate synthase (EC 2.1.1.45). Genes: thyA (KTU01_10840, A0A512IB90)
  dUMP + (6R)-5,10-methylene-5,6,7,8-tetrahydrofolate = 7,8-dihydrofolate + dTMP [RHEA:12104]

Pathway: dTTP biosynthesis (pyrimidine metabolism) in Kocuria turfanensis.
